# Nucleotide metabolism > purines > ribonucleotide (RN) anabolism > glycinamide RN synthetase (GARS)

Organism: Durio zibethinus
Source: MapMan bin assignment (PLAZA 5.0)

Genes assigned to this bin (2):
- Duzib132G0946
- Duzib052G0127

Identifier: 6.1.1.2
Parent bin: Nucleotide metabolism > purines > ribonucleotide (RN) anabolism
